L-arginine biosynthesis in Acetivibrio ethanolgignens

Class: Amino-acid biosynthesis. Proteins placed by automatic annotation (unreviewed entries).

Sub-pathway: L-arginine from L-ornithine and carbamoyl phosphate
Step 3 of 3: argininosuccinate lyase (EC 4.3.2.1). Genes: argH (ASU35_14280, A0A0V8QBU3)
  2-(N(omega)-L-arginino)succinate = fumarate + L-arginine [RHEA:24020]

Not placed at a step:
Other members. Genes: argR (ASU35_03780, A0A0V8QBT3)
